Organism: Candidatus Naiadarchaeum limnaeum. Proteins placed by automatic annotation (unreviewed entries).

Sub-pathway: AMP from adenine
Step 1 of 1: adenine phosphoribosyltransferase (EC 2.4.2.7). Genes: apt (H1016_00860, A0A832UMT0)
  AMP + diphosphate = 5-phospho-alpha-D-ribose 1-diphosphate + adenine [RHEA:16609]

Pathway: AMP biosynthesis via salvage pathway (purine metabolism) in Candidatus Naiadarchaeum limnaeum.
